Organism: Triticum aestivum
Source: MapMan bin assignment (PLAZA 5.0)

Genes assigned to this bin (2):
- LOC123045110 (glutamate--glyoxylate aminotransferase 1)
- LOC123052946 (glutamate--glyoxylate aminotransferase 2)

MapMan bin: Photosynthesis > photorespiration > aminotransferase activities > glutamate-glyoxylate transaminase
Identifier: 1.3.3.1
Parent bin: Photosynthesis > photorespiration > aminotransferase activities
